AGORA2 Enterococcus faecalis ERR2221341: Pyruvate metabolism
Organism: Enterococcus faecalis ERR2221341
17 reactions and 23 genes.

- Acetaldehyde + CoA + NAD+ <=> Acetyl-CoA + H+ + NADH in the cytosol. acetaldehyde dehydrogenase (acetylating) (EC 1.2.1.10), encoded by ERR2221341.contigs.RAST.CDS.251 or ERR2221341.contigs.RAST.CDS.2200.
- Acetyl-CoA + Carboxybiotin-carboxyl-carrier protein => Holocarboxylase (biotin covalent bound to Lys residue of apoC) + Malonyl-CoA in the cytosol. Acetyl-CoA:carbon-dioxide ligase (ADP-forming) (EC 6.4.1.2), encoded by ERR2221341.contigs.RAST.CDS.145 and ERR2221341.contigs.RAST.CDS.144.
- Acetyl-CoA + CO2 + Reduced ferredoxin <=> CoA + Oxidized ferredoxin + H+ + Pyruvate in the cytosol. Pyruvate-flavodoxin oxidoreductase (EC 1.2.7.-) (EC 1.2.7.1), encoded by ERR2221341.contigs.RAST.CDS.2604 or ERR2221341.contigs.RAST.CDS.1523.
- CoA + Pyruvate => Acetyl-CoA + Formate in the cytosol. pyruvate formate lyase (EC 2.3.1.54), encoded by ERR2221341.contigs.RAST.CDS.2189 or ERR2221341.contigs.RAST.CDS.2188.
- Acetyl-CoA + phosphate <=> Acetyl phosphate + CoA in the cytosol. phosphotransacetylase (EC 2.3.1.8), encoded by ERR2221341.contigs.RAST.CDS.448.
- Acetate + ATP <=> Acetyl phosphate + ADP in the cytosol. acetate kinase (EC 2.7.2.1), encoded by ERR2221341.contigs.RAST.CDS.2500.
- D-Glyceraldehyde + H+ + NADH <=> Glycerol + NAD+ in the cytosol. alcohol dehydrogenase (glycerol) (EC 1.1.1.1), encoded by ERR2221341.contigs.RAST.CDS.2396 or ERR2221341.contigs.RAST.CDS.251 or ERR2221341.contigs.RAST.CDS.2209.
- butanol + NAD+ <=> Butanal + H+ + NADH in the cytosol. alcohol dehydrogenase (butanol) (EC 1.1.1.-), encoded by ERR2221341.contigs.RAST.CDS.1043 and unknown gene.
- glycerone + Phosphoenolpyruvate => Dihydroxyacetone phosphate + Pyruvate in the cytosol. Dihydroxyacetone phosphotransferase (EC 2.7.1.121), encoded by ERR2221341.contigs.RAST.CDS.2008 or ERR2221341.contigs.RAST.CDS.2008 or ERR2221341.contigs.RAST.CDS.2010 or ERR2221341.contigs.RAST.CDS.2009.
- Dihydroxyacetone phosphate => methylglyoxal + phosphate in the cytosol. Methylglyoxal Synthase (EC 4.2.3.3), encoded by ERR2221341.contigs.RAST.CDS.458.
- Reduced glutathione + methylglyoxal => (R)-S-lactoylglutathionate(1-) in the cytosol. Lactoylglutathione Lyase (EC 4.4.1.5), encoded by ERR2221341.contigs.RAST.CDS.1794.
- H2O + (R)-S-lactoylglutathionate(1-) => Reduced glutathione + H+ + D-lactate in the cytosol. Hydroxyacylglutathione Hydrolase (EC 3.1.2.6), encoded by ERR2221341.contigs.RAST.CDS.1608.
- H2O + (S)-lactaldehyde + NAD+ => 2 H+ + L-lactate + NADH in the cytosol. Lactaldehyde Dehydrogenase (EC 1.2.1.22), encoded by ERR2221341.contigs.RAST.CDS.987.
- 2 Ferricytochrome c + L-lactate => 2 Ferrocytochrome C + 2 H+ + Pyruvate in the cytosol. L-Lactate dehydrogenase, irreversible, encoded by ERR2221341.contigs.RAST.CDS.1302 or ERR2221341.contigs.RAST.CDS.986.
- L-lactate + Ubiquinone-8 => Pyruvate + Ubiquinol-8 in the cytosol. L-Lactate dehydrogenase (ubiquinone) (EC 1.1.2.3), encoded by ERR2221341.contigs.RAST.CDS.1302 or ERR2221341.contigs.RAST.CDS.986.
- L-lactate + Menaquinone 8 => Menaquinol 8 + Pyruvate in the cytosol. L-Lactate dehydrogenase (menaquinone) (EC 1.1.2.3), encoded by ERR2221341.contigs.RAST.CDS.986 or ERR2221341.contigs.RAST.CDS.1302.
- L-malate + NADP+ => CO2 + NADPH + Pyruvate in the cytosol. Malic Enzyme (NADP) (EC 1.1.1.40), encoded by ERR2221341.contigs.RAST.CDS.1858.